Organism: Musa acuminata
Source: MapMan bin assignment (PLAZA 5.0)

Genes assigned to this bin (1):
- Ma08_g27400

MapMan bin: Secondary metabolism > terpenoids > carotenoid biosynthesis > carotenes > carotenoid isomerase (CrtISO)
Identifier: 9.1.6.1.7
Parent bin: Secondary metabolism > terpenoids > carotenoid biosynthesis > carotenes
